Organism: Botryobasidium botryosum FD-172 SS1. Proteins placed by automatic annotation (unreviewed entries).

Sub-pathway: protein N(6)-(lipoyl)lysine from octanoyl-[acyl-carrier-protein]
Step 1 of 2: lipoyl(octanoyl) transferase (EC 2.3.1.181). Genes: BOTBODRAFT_53073 (A0A067MPJ0)
  octanoyl-[ACP] + L-lysyl-[protein] = N(6)-octanoyl-L-lysyl-[protein] + holo-[ACP] + H(+) [RHEA:17665]
Step 2 of 2: lipoyl synthase (EC 2.8.1.8). Genes: BOTBODRAFT_125423 (A0A067N839)
  [[Fe-S] cluster scaffold protein carrying a second [4Fe-4S](2+) cluster] + N(6)-octanoyl-L-lysyl-[protein] + 2 oxidized [2Fe-2S]-[ferredoxin] + 2 S-adenosyl-L-methionine + 4 H(+) = [[Fe-S] cluster scaffold protein] + N(6)-[(R)-dihydrolipoyl]-L-lysyl-[protein] + 4 Fe(3+) + 2 hydrogen sulfide + 2 5'-deoxyadenosine + 2 L-methionine + 2 reduced [2Fe-2S]-[ferredoxin] [RHEA:16585]

Pathway: protein lipoylation via endogenous pathway (protein modification) in Botryobasidium botryosum FD-172 SS1.
